MapMan bin: Protein translocation > mitochondrion > outer mitochondrion membrane SAM insertion system
Species: Panicum hallii
Database: MapMan bin assignment (PLAZA 5.0)
Identifier: 23.2.2
Parent bin: Protein translocation > mitochondrion
Child terms with annotated genes: Protein translocation > mitochondrion > outer mitochondrion membrane SAM insertion system > component SAM/Tob55 (4); Protein translocation > mitochondrion > outer mitochondrion membrane SAM insertion system > component Metaxin (1)

Protein translocation > mitochondrion > outer mitochondrion membrane SAM insertion system > component SAM/Tob55 (4):
Pahal.8G002400 Pahal.3G001900 Pahal.3G244600 Pahal.5G104800

Protein translocation > mitochondrion > outer mitochondrion membrane SAM insertion system > component Metaxin (1):
Pahal.4G312500
